Pathway: Carbon fixation pathways in prokaryotes - Paenibacillus thiaminolyticus
KEGG pathway pthi00720
Organism: Paenibacillus thiaminolyticus (Prokaryotes > Bacteria > Bacilli > Paenibacillus)
Derived from the reference map by orthology, which does not show that the pathway is active here.
Only part of this genome's gene assignments is listed here.
Class: Metabolism > Energy metabolism

Carbon fixation is an important pathway for autotrophs living in various environments. Plants and cyanobacteria fix CO2 as organic compounds using solar energy mainly by the reductive pentose phosphate cycle (also called Calvin cycle, Calvin-Benson cycle, or Calvin-Benson-Bassham cycle). There are, at least, five additional carbon fixation pathways known to exist in autotrophic bacteria and archaea, which differ in reducing compounds, energy source, and oxygen sensitivity of enzymes. (i) The reductive citric acid cycle (Arnon-Buchanan cycle) is found in microaerophiles and anaerobes, such as green sulfur bacteria. In one complete turn of this cycle, four molecules of CO2 are fixed by the enzymes that are sensitive to oxygen, resulting in the production of one molecule of oxaloacetate, which is itself an intermediate of the cycle. (ii) The reductive acetyl-CoA pathway (Wood-Ljungdahl pathway) is found in strictly anaerobic bacteria and archaea (Proteobacteria, Planctomycetes, Spirochaetes, and Euryarchaeota), some of which are methane-forming. A bifunctional enzyme, carbon monoxide dehydrogenase/acetyl-CoA synthase, catalyzes the reactions from CO2 to CO and from CO2 to a methyl group, and then to generate acetyl-CoA. (iii) The 3-hydroxypropionate bicycle is found in some green non-sulphur bacteria of the family Chloroflexaceae. In one complete turn of this bicycle, three molecules of bicarbonate are converted into one molecule of pyruvate. In addition, this bicycle provides the secondary benefit of useful intermediates for biosynthesis: acetyl-CoA, glyoxylate, and succinyl-CoA. (iv) The hydroxypropionate-hydroxybutyrate cycle is found in aerobic Crenarchaeota, Acidianus, Metallosphaera, and Sulfolobales. Some of the intermediates and the carboxylation reactions are the same as in the 3-hydroxypropionate bicycle. One complete turn of this cycle generates two molecules of acetyl-CoA, one of which is reutilized in the the cycle and the other is removed for cell material biosynthesis. (v) The dicarboxylate-hydroxybutyrate cycle was named after its intermediates: succinate (a kind of dicarboxylate) and hydroxybutyrate. This cycle has been found only in Ignicoccus hospitals, a strictly anaerobic hyperthermophilic archaea. Recent genome study suggests that this cycle may exist in Desulfurococcales (to which Ignicoccus belongs) and Thermoproteales (a taxon close to the origin of archaea). The first half of the cycle, from acetyl-CoA to succinate-CoA, corresponds to the reductive citric acid cycle and the latter half of the cycle, from succinate-CoA to two molecules of acetyl-CoA, corresponds to the hydroxypropionate-hydroxybutyrate cycle.

Phosphate acetyltransferase-acetate kinase pathway, acetyl-CoA => acetate (module M00579, complete in this genome):
1) Acetyl-CoA <=> Acetyl phosphate. Acetyl-CoA + Orthophosphate <=> CoA + Acetyl phosphate (R00230, EC 2.3.1.8). Catalysed by putative phosphotransacetylase: NDS46_05360, NDS46_11120.
2) Acetyl phosphate <=> Acetate. ATP + Acetate <=> ADP + Acetyl phosphate (R00315, EC 2.7.2.1). Catalysed by acetate kinase: NDS46_17575.

Reductive citrate cycle (Arnon-Buchanan cycle) (module M00173, partly present):
1) Acetyl-CoA => Pyruvate. 2 Reduced ferredoxin + Acetyl-CoA + CO2 + 2 H+ <=> 2 Oxidized ferredoxin + Pyruvate + CoA (R01196, EC 1.2.7.1, 1.2.7.11). Catalysed by pyruvate ferredoxin oxidoreductase alpha subunit: NDS46_08315; pyruvate ferredoxin oxidoreductase gamma subunit: NDS46_08310; 2-oxoglutarate/2-oxoacid ferredoxin oxidoreductase subunit alpha: NDS46_11110; 2-oxoglutarate/2-oxoacid ferredoxin oxidoreductase subunit beta: NDS46_11115.
2) Pyruvate => Phosphoenolpyruvate. ATP + Pyruvate + Orthophosphate <=> AMP + Phosphoenolpyruvate + Diphosphate (R00206, EC 2.7.9.1). Catalysed by pyruvate, orthophosphate dikinase: ppdK (NDS46_22420).
3) Phosphoenolpyruvate => Oxaloacetate. Orthophosphate + Oxaloacetate <=> H2O + Phosphoenolpyruvate + CO2 (R00345, EC 4.1.1.31). Catalysed by phosphoenolpyruvate carboxylase: ppc (NDS46_26290).
4) Oxaloacetate => (S)-Malate. (S)-Malate + NAD+ <=> Oxaloacetate + NADH + H+ (R00342, EC 1.1.1.37). Catalysed by malate dehydrogenase: mdh (NDS46_21380).
5) (S)-Malate <=> Fumarate. (S)-Malate <=> Fumarate + H2O (R01082, EC 4.2.1.2). Catalysed by fumarate hydratase, class I: NDS46_21330; fumarate hydratase, class II: fumC (NDS46_11825).
6) Fumarate <=> Succinate. Quinone + Succinate <=> Hydroquinone + Fumarate (R02164, EC 1.3.5.1). Catalysed by succinate dehydrogenase flavoprotein subunit: sdhA (NDS46_06950); succinate dehydrogenase iron-sulfur subunit: sdhB (NDS46_06955); succinate dehydrogenase cytochrome b subunit: NDS46_06945.
7) Succinate => Succinyl-CoA. ATP + Succinate + CoA <=> ADP + Orthophosphate + Succinyl-CoA (R00405, EC 6.2.1.5). Catalysed by succinyl-CoA synthetase alpha subunit: sucD (NDS46_10635); succinyl-CoA synthetase beta subunit: sucC (NDS46_10630).
8) Succinyl-CoA => 2-Oxoglutarate. 2 Reduced ferredoxin + Succinyl-CoA + CO2 + 2 H+ <=> 2 Oxidized ferredoxin + 2-Oxoglutarate + CoA (R01197, EC 1.2.7.11, 1.2.7.3). Catalysed by 2-oxoglutarate/2-oxoacid ferredoxin oxidoreductase subunit alpha: NDS46_11110; 2-oxoglutarate/2-oxoacid ferredoxin oxidoreductase subunit beta: NDS46_11115.
9) 2-Oxoglutarate => Isocitrate. Isocitrate + NADP+ <=> 2-Oxoglutarate + CO2 + NADPH + H+ (R00267, EC 1.1.1.42). Catalysed by isocitrate dehydrogenase: icd (NDS46_21385).
10) Isocitrate => cis-Aconitate. Isocitrate <=> cis-Aconitate + H2O (R01900, EC 4.2.1.3). Catalysed by aconitate hydratase: acnA (NDS46_03025).
11) cis-Aconitate => Citrate. Citrate <=> cis-Aconitate + H2O (R01325, EC 4.2.1.3). Catalysed by aconitate hydratase: acnA.
12) Citrate => (3S)-Citryl-CoA. Reaction R01322.
13) (3S)-Citryl-CoA => Oxaloacetate + Acetyl-CoA. Reaction R00354.

Further reactions:
  Acetyl-CoA => Malonyl-CoA. ATP + Acetyl-CoA + HCO3- <=> ADP + Orthophosphate + Malonyl-CoA (R00742, EC 6.4.1.2). Catalysed by acetyl-CoA carboxylase, biotin carboxylase subunit: NDS46_14915, accC (NDS46_18425); acetyl-CoA carboxylase carboxyl transferase subunit alpha: accA (NDS46_21440); acetyl-CoA carboxylase carboxyl transferase subunit beta: accD (NDS46_21445); acetyl-CoA carboxylase biotin carboxyl carrier protein: NDS46_14910, accB (NDS46_18430).
  Acetoacetyl-CoA => Acetyl-CoA. 2 Acetyl-CoA <=> CoA + Acetoacetyl-CoA (R00238, EC 2.3.1.9). Catalysed by acetyl-CoA C-acetyltransferase: NDS46_06520, NDS46_13805.
  Formate + Tetrahydrofolate => 10-Formyltetrahydrofolate. Tetrahydrofolate + Formate + ATP <=> ADP + Orthophosphate + 10-Formyltetrahydrofolate (R00943, EC 6.3.4.3). Catalysed by formate--tetrahydrofolate ligase: NDS46_01810.
  10-Formyltetrahydrofolate => 5,10-Methenyltetrahydrofolate. 5,10-Methenyltetrahydrofolate + H2O <=> 10-Formyltetrahydrofolate + H+ (R01655, EC 3.5.4.9). Catalysed by methylenetetrahydrofolate dehydrogenase (NADP+) / methenyltetrahydrofolate cyclohydrolase: folD (NDS46_18400).
  5,10-Methenyltetrahydrofolate => 5,10-Methylenetetrahydrofolate. 5,10-Methylenetetrahydrofolate + NADP+ <=> 5,10-Methenyltetrahydrofolate + NADPH (R01220, EC 1.5.1.5). Catalysed by methylenetetrahydrofolate dehydrogenase (NADP+) / methenyltetrahydrofolate cyclohydrolase: folD.
  Acetate => Acetyl-CoA. ATP + Acetate + CoA <=> AMP + Diphosphate + Acetyl-CoA (R00235, EC 6.2.1.1). Catalysed by acetyl-CoA synthetase: acsA (NDS46_09800).

Modules complete in this genome:
  Phosphate acetyltransferase-acetate kinase pathway, acetyl-CoA => acetate (M00579)
